Cysteine biosynthesis in Terriglobus roseus DSM 18391

Genome GCF_000265425.1 (Acidobacteriota); 7 of 8 orthologous groups present.

- CysN, Sulfate adenylyltransferase large subunit (COG2895; EC 2.7.7.4): TERRO_RS06680 (WP_014785234.1, 578 aa)
  sulfate + ATP + H(+) = adenosine 5'-phosphosulfate + diphosphate
- CysC, Adenylylsulfate kinase (COG0529; EC 2.7.1.25): TERRO_RS05445 (WP_014785001.1, 198 aa)
  adenosine 5'-phosphosulfate + ATP = 3'-phosphoadenylyl sulfate + ADP + H(+)
- CysH, Phosphoadenylyl sulfate (PAPS) reductase (COG0175; EC 1.8.4.8): TERRO_RS06675 (WP_014785233.1, 313 aa), TERRO_RS06685 (WP_014785235.1, 280 aa)
  [thioredoxin]-disulfide + sulfite + adenosine 3',5'-bisphosphate + 2 H(+) = [thioredoxin]-dithiol + 3'-phosphoadenylyl sulfate
- CysJ, Sulfite reductase alpha subunit (flavoprotein) (COG0369; EC 1.8.1.2): TERRO_RS05950 (WP_014785092.1, 585 aa), TERRO_RS06385 (WP_014785176.1, 384 aa)
  hydrogen sulfide + 3 NADP(+) + 3 H2O = sulfite + 3 NADPH + 4 H(+)
- CysI, Sulfite reductase beta subunit (hemoprotein) (COG0155; EC 1.8.1.2): TERRO_RS05955 (WP_014785093.1, 599 aa), TERRO_RS08145 (WP_014785525.1, 588 aa)
  hydrogen sulfide + 3 NADP(+) + 3 H2O = sulfite + 3 NADPH + 4 H(+)
- CysE, Serine acetyltransferase (COG1045; EC 2.3.1.30): TERRO_RS23605 (WP_245536275.1, 121 aa), TERRO_RS23795 (WP_014785143.1, 266 aa)
  L-serine + acetyl-CoA = O-acetyl-L-serine + CoA
- CysK, Cysteine synthase (COG0031; EC 2.5.1.47): TERRO_RS04280 (WP_014784772.1, 318 aa), TERRO_RS11385 (WP_014786146.1, 353 aa), TERRO_RS13155 (WP_245536092.1, 300 aa)
  O-acetyl-L-serine + hydrogen sulfide = L-cysteine + acetate
Not found in this genome: MET3 (COG2046)
